Tricarboxylic acid cycle in Chloroflexus aggregans DSM 9485

Class: Carbohydrate metabolism. Proteins placed by automatic annotation (unreviewed entries).

Sub-pathway: isocitrate from oxaloacetate
Step 1 of 2: citrate synthase (unknown stereospecificity) (EC 2.3.3.16); citrate (Si)-synthase (EC 2.3.3.1). Genes: Cagg_3738 (B8GAX4)
  oxaloacetate + acetyl-CoA + H2O = citrate + CoA + H(+) [RHEA:16845]
Step 2 of 2: aconitate hydratase (EC 4.2.1.3). Genes: Cagg_3721 (B8GAI2)
  citrate = D-threo-isocitrate [RHEA:10336]

Sub-pathway: succinate from succinyl-CoA (ligase route)
Step 1 of 1: succinate--CoA ligase (ADP-forming) (EC 6.2.1.5); succinate--CoA ligase (GDP-forming) (EC 6.2.1.4). Genes: sucD (Cagg_2819, B8G5H5)
  succinate + ATP + CoA = succinyl-CoA + ADP + phosphate [RHEA:17661]
  GTP + succinate + CoA = succinyl-CoA + GDP + phosphate [RHEA:22120]
